One subsystem of EMBL GEMs Borrelia anserina Es, a genome-scale metabolic model of Borrelia anserina Es: 4 reactions and 2 genes.
The model file names no subsystems; reactions are grouped by the subsystem or pathway that their identifiers have in BiGG, VMH, KEGG or MetaCyc, so a group may be only a fragment of its pathway.

1. Acetate kinase, EC 2.7.2.15
   Acetate + ATP ⇌ Acetyl phosphate + ADP  (cytosol)
   Genes: WP_025419780.1

2. Phosphotransacetylase, EC 2.3.1.8
   Acetyl-CoA + Phosphate ⇌ Acetyl phosphate + CoA  (cytosol)
   Genes: WP_038443411.1

3. D-lactate dehydrogenase, EC 1.1.1.28
   D-Lactate + NAD+ ⇌ H+ + NADH + Pyruvate  (cytosol)

4. Succinyl-CoA:acetate CoA transferase, EC 2.8.3.18
   Acetate + Succinyl-CoA ⇌ Acetyl-CoA + Succinate  (cytosol)

Genes: WP_025419780.1, WP_038443411.1

Subsystem: Pyruvate metabolism